Protein lipoylation via exogenous pathway in Pseudoatta argentina

Class: Protein modification. Proteins placed by automatic annotation (unreviewed entries).

Other members. Genes: Lipt1 (G6Z78_0004923, A0A836JPX6)
